KDO(2)-lipid A biosynthesis in Aurantiacibacter marinus

Class: Glycolipid biosynthesis. Proteins placed by automatic annotation (unreviewed entries).

Other members. Genes: acpP (AAV99_10325, A0A0H0XMB6)
